Ubiquinone and other terpenoid-quinone biosynthesis in Clostridioides difficile ERR2221219
Subsystem of AGORA2 Clostridioides difficile ERR2221219, a genome-scale metabolic model of Clostridioides difficile ERR2221219, version 2.01. It holds 20 reactions and 1 gene.

1. Chorismate pyruvate lyase (CHRPL), EC 4.1.3.40
   chorismate => 4-hydroxybenzoate + Pyruvate  (cytosol)
   MetaNetX MNXR1161

2. Hydroxybenzoate octaprenyltransferase (HBZOPT), EC 2.5.1.39
   4-hydroxybenzoate + all-trans-Octaprenyl diphosphate => 3-Octaprenyl-4-hydroxybenzoate + Diphosphate  (cytosol)
   MetaNetX MNXR55621

3. Octaprenyl-hydroxybenzoate decarboxylase (OPHBDC), EC 4.1.1.-
   3-Octaprenyl-4-hydroxybenzoate + H+ => 2-Octaprenylphenol + CO2  (cytosol)
   MetaNetX MNXR3978

4. 2-Octaprenylphenol hydroxylase (anaerobic) (OPHHX3)
   2-Octaprenylphenol + 2 ATP + 3 H2O + NAD+ => 2-Octaprenyl-6-hydroxyphenol + 2 ADP + 3 H+ + NADH + 2 phosphate  (cytosol)
   MetaNetX MNXR3981

5. 2-octaprenyl-6-hydroxyphenol methylase (OHPHM), EC 2.1.1.222, 2.1.1.64
   2-Octaprenyl-6-hydroxyphenol + S-Adenosyl-L-methionine => 2-Octaprenyl-6-methoxyphenol + S-Adenosyl-L-homocysteine + H+  (cytosol)
   MetaNetX MNXR3953

6. 2-octaprenyl-6-methoxyphenol hydroxylase (anaerobic) (OMPHHX3), EC 1.14.13.-
   2-Octaprenyl-6-methoxyphenol + 2 ATP + 3 H2O + NAD+ => 2-Octaprenyl-6-methoxy-1,4-benzoquinol + 2 ADP + 3 H+ + NADH + 2 phosphate  (cytosol)

7. 2-Octaprenyl-6-methoxy-benzoquinol methylase (OMBZLM), EC 2.1.1.201
   2-Octaprenyl-6-methoxy-1,4-benzoquinol + S-Adenosyl-L-methionine => 2-Octaprenyl-3-methyl-6-methoxy- 1,4-benzoquinol + S-Adenosyl-L-homocysteine + H+  (cytosol)
   MetaNetX MNXR69584

8. 2-Octaprenyl-3-methyl-6-methoxy-1,4-benzoquinol hydroxylase (anaerobic) (OMMBLHX3), EC 1.14.13.-
   2-Octaprenyl-3-methyl-6-methoxy- 1,4-benzoquinol + 2 ATP + 3 H2O + NAD+ => 2-Octaprenyl-3-methyl-5-hydroxy-6-methoxy-1,4-benzoquinol + 2 ADP + 3 H+ + NADH + 2 phosphate  (cytosol)
   MetaNetX MNXR69587

9. 3-Dimethylubiquinonol 3-methyltransferase (DMQMT), EC 2.1.1.64
   2-Octaprenyl-3-methyl-5-hydroxy-6-methoxy-1,4-benzoquinol + S-Adenosyl-L-methionine => S-Adenosyl-L-homocysteine + H+ + Ubiquinol-8  (cytosol)
   MetaNetX MNXR1632

10. S-adenosylmethione:2-demthylmenaquinone methyltransferase (menaquinone 7), reversed (AMMQT7rev), EC 2.1.1.163
   S-Adenosyl-L-homocysteine + H+ + Menaquinone 7 => 2-Demethylmenaquinone 7 + S-Adenosyl-L-methionine  (cytosol)
   MetaNetX MNXR81103

11. 1,4-dihydroxy-2-naphthoate polyprenyltransferase (DHNAOT7), EC 2.5.1.74
   2-Demethylmenaquinone 7 + CO2 + NADH + Diphosphate => 1,4-Dihydroxy-2-naphthoate + all-trans-Heptaprenyl diphosphate + NAD+  (cytosol)
   MetaNetX MNXR79883

12. 1,4-dihydroxy-2-naphthoate octaprenyltransferase (DHNAOT4), EC 2.5.1.74
   1,4-Dihydroxy-2-naphthoate + H+ + all-trans-Octaprenyl diphosphate => 2-Demethylmenaquinol 8 + CO2 + Diphosphate  (cytosol)
   MetaNetX MNXR55224

13. S-adenosylmethione:2-demthylmenaquinole methyltransferase (menaquinone 8) (AMMQLT8), EC 2.1.1.163
   2-Demethylmenaquinol 8 + S-Adenosyl-L-methionine => S-Adenosyl-L-homocysteine + H+ + Menaquinol 8  (cytosol)
   MetaNetX MNXR710

14. 2-heptaprenyl-1,4-naphthoquinone methyltransferase (EC 2.1.1.163) (PHYQS), EC 2.1.1.-
   S-Adenosyl-L-methionine + Demethylphylloquinone <=> S-Adenosyl-L-homocysteine + H+ + phylloquinone  (cytosol)
   Genes: ERR2221219.contigs.RAST.CDS.664
   MetaNetX MNXR74897

15. S-adenosylmethione:2-demthylmenaquinone methyltransferase (menaquinone 8) (AMMQT8)
   2-Demethylmenaquinone 8 + S-Adenosyl-L-methionine => S-Adenosyl-L-homocysteine + H+ + Menaquinone 8  (cytosol)
   Genes: ERR2221219.contigs.RAST.CDS.664

16. 2 succinyl 6 hydroxy 2 4 cyclohexadiene 1 carboxylate synthase (2S6HCC), EC 4.2.99.20, 2.2.1.9
   2-Oxoglutarate + H+ + Isochorismate <=> 2-Succinyl-6-hydroxy-2,4-cyclohexadiene-1-carboxylate + CO2 + Pyruvate  (cytosol)
   MetaNetX MNXR27537

17. O-succinylbenzoate-CoA synthase (SUCBZS), EC 4.2.1.-
   2-Succinyl-6-hydroxy-2,4-cyclohexadiene-1-carboxylate => H2O + o-Succinylbenzoate  (cytosol)
   MetaNetX MNXR4945

18. o-succinylbenzoate-CoA ligase (SUCBZL), EC 6.2.1.26
   ATP + CoA + o-Succinylbenzoate => AMP + Diphosphate + O-Succinylbenzoyl-CoA  (cytosol)
   MetaNetX MNXR4944

19. naphthoate synthase (NPHS), EC 4.1.3.36
   O-Succinylbenzoyl-CoA => CoA + 1,4-Dihydroxy-2-naphthoate  (cytosol)
   MetaNetX MNXR3857

20. isochorismate synthase (ICHORS), EC 5.4.99.6
   chorismate <=> Isochorismate  (cytosol)
   MetaNetX MNXR3070